MapMan bin: Protein translocation > nucleus > nucleocytoplasmic transport > nuclear pore complex (NPC) > inner ring > scaffold nucleoporin (CPR5)
Species: Brassica oleracea
Database: MapMan bin assignment (PLAZA 5.0)
Identifier: 23.5.1.1.2.4
Parent bin: Protein translocation > nucleus > nucleocytoplasmic transport > nuclear pore complex (NPC) > inner ring

Genes assigned to this bin (2):
- BolC6t37597H
- BolC3t18387H
